Organism: Nicotiana attenuata

Inferred computationally, by protein orthology, from the curated rice pathway; names of forms and residue numbers follow that pathway's proteins.

Steps:

Step 1. 2'-hydroxygenistein+dimethylallyl-PP->2,3-dehydrokievitone+diphosphate
Equation: 2'-hydroxygenistein + DMAPP -> 2,3-dehydrokievitone + PPi
Location: cytosol
Enzyme or catalyst: Homologues of polyprenyl synthetase (LOC_OS01G50760.1) [plastid stroma], dimethylallyltranstransferase activity (EC 2.5.1.1)
Where:
  DMAPP = prenyl diphosphate
  Homologues of polyprenyl synthetase (LOC_OS01G50760.1) = any of FPS2_0, LOC109230832

Participating genes (2): FPS2_0, LOC109230832

These steps make up the pathway: Kievitone biosynthesis
Plant Reactome R-NAT-1119569

Parent pathway: Secondary metabolism